Organism: Ananas comosus
Source: MapMan bin assignment (PLAZA 5.0)

Polypeptide (2):
Aco011392, Aco010000

Receptor (1):
Aco004994

MapMan bin: Phytohormone action > signalling peptides > NCRP (non-cysteine-rich-peptide) category > PIP/PIPL-peptide activity
Identifier: 11.10.1.1
Parent bin: Phytohormone action > signalling peptides > NCRP (non-cysteine-rich-peptide) category
Child terms with annotated genes: Phytohormone action > signalling peptides > NCRP (non-cysteine-rich-peptide) category > PIP/PIPL-peptide activity > PIP/PIPL-precursor polypeptide (2); Phytohormone action > signalling peptides > NCRP (non-cysteine-rich-peptide) category > PIP/PIPL-peptide activity > PIP/PIPL peptide receptor (RLK7) (1)
